RNA processing > organelle machinery > pre-mRNA splicing > mitochondrial RNA splicing > splicing factor (ABO5)
Oropetium thomaeum, MapMan bin assignment (PLAZA 5.0)

Identifier: 16.11.4.2.3
Parent bin: RNA processing > organelle machinery > pre-mRNA splicing > mitochondrial RNA splicing

Genes assigned to this bin (1):
- Ot_Chr1_g18951
